Organism: Arabidopsis lyrata
Source: AlyrataCyc enzyme list, placed on PMN pathways by enzyme name (computationally predicted pathway/genome database)

Reactions in order:
1. NAD(P)H + 2-oxoglutarate + ammonium + H+ <=> NAD(P)+ + H2O + L-glutamate (EC 1.4.1.3)
   enzyme: glutamate dehydrogenase, encoded by AL6G17740, AL3G13800, AL6G29370, AL1G59660

Genes (4): AL6G17740, AL3G13800, AL6G29370, AL1G59660

The pathway described above is: L-glutamate biosynthesis II

Identifier: GLUTAMATE-SYN2-PWY
Pathway class: L-glutamate Biosynthesis
Evidence in the reference record: computational

Summary (from the reference record of this pathway):
Summary from MetaCyc: Glutamate is biosynthesized in the mitochondrion from the tricarboxylic acid (TCA) cycle intermediate α-ketoglutarate. As shown in this pathway, glutamate dehydrogenase NAD(P)+ produces glutamate by reductive amination of α-ketoglutarate with ammonia. Glutamate is a precursor of proline, ornithine, arginine and glutamine. Other reactions of glutamate biosynthesis are also found. In bacteria, glutamate dehydrogenase and glutamate synthase are both involved in ammonia assimilation. Glutamate synthase (NADPH) (see pathway glutamate biosynthesis I) is widespread in bacteria and is utilized at low concentrations of ammonia. Glutamate dehydrogenase (NADP+) (see pathway glutamate biosynthesis III) does not appear to operate when ammonia is scarce. In fungi and plants, glutamate synthase (NADH) is also involved in ammonia assimilation (see pathway glutamate biosynthesis IV). Plants and cyanobacteria [PMID 10898944] can use a ferredoxin-dependent glutamate synthase (see pathway glutamate biosynthesis V).
